EMBL GEMs Bacillus tuaregi Marseille P2489: Aromatic Compounds Degradation, B Ketoadipate pathway
Organism: Bacillus tuaregi Marseille P2489
3 reactions and 4 genes.
The model file names no subsystems; reactions are grouped by the subsystem or pathway that their identifiers have in BiGG, VMH, KEGG or MetaCyc, so a group may be only a fragment of its pathway.

1. 3-oxoadipate CoA-transferase, EC 2.8.3.6
   Succinyl-CoA + 3-Oxoadipate → 3-Oxoadipyl-CoA + Succinate  (cytosol)

2. Benzoate 1,2-dioxygenase, EC 1.14.12.10
   H+ + NADH + O2 + Benzoate → NAD+ + Cis-1,2-Dihydroxycyclohexa-3,5-diene-1-carboxylate  (cytosol)
   Genes: (WP_071394114.1 and WP_071394917.1) or (WP_071392905.1 and WP_071394114.1 and WP_071394918.1)

3. 1,2-dihydrodihydroxybenzoate dehydrogenase, EC 1.3.1.25
   NAD+ + Cis-1,2-Dihydroxycyclohexa-3,5-diene-1-carboxylate → CO2 + NADH + Catechol  (cytosol)